Pathway: Ubiquinone and other terpenoid-quinone biosynthesis - Candidatus Blochmanniella chromaiodes
KEGG pathway bchr00130
Organism: Candidatus Blochmanniella chromaiodes (Prokaryotes > Bacteria > Enterobacteria > Blochmanniella)
Projected from a reference pathway through KEGG orthologs, so not all of it need apply to this organism.
Class: Metabolism > Metabolism of cofactors and vitamins

Ubiquinone biosynthesis, prokaryotes, chorismate (+ polyprenyl-PP) => ubiquinol (module M00117, partly present)
1. Chorismate <=> 4-Hydroxybenzoate. Reaction R01302. No gene is listed for this step.
2. 4-Hydroxybenzoate + all-trans-Polyprenyl diphosphate => 4-Hydroxy-3-polyprenylbenzoate. all-trans-Polyprenyl diphosphate + 4-Hydroxybenzoate <=> 4-Hydroxy-3-polyprenylbenzoate + Diphosphate (R05000, EC 2.5.1.39). Catalysed by 4-hydroxybenzoate polyprenyltransferase: ubiA (BCHRO640_025).
3. 4-Hydroxy-3-polyprenylbenzoate => 2-Polyprenylphenol. 2-Polyprenylphenol + CO2 <=> 4-Hydroxy-3-polyprenylbenzoate (R04985, EC 4.1.1.98). Catalysed by 4-hydroxy-3-polyprenylbenzoate decarboxylase: ubiD (BCHRO640_670); flavin prenyltransferase: ubiX (BCHRO640_397).
4. 2-Polyprenylphenol => 2-Polyprenyl-6-hydroxyphenol. 2-Polyprenylphenol + NADPH + H+ + Oxygen <=> 2-Polyprenyl-6-hydroxyphenol + NADP+ + H2O (R08768, EC 1.14.13.240). Catalysed by 2-polyprenylphenol 6-hydroxylase: visC (BCHRO640_274).
5. 2-Polyprenyl-6-hydroxyphenol => 2-Polyprenyl-6-methoxyphenol. 2-Polyprenyl-6-hydroxyphenol + S-Adenosyl-L-methionine <=> 2-Polyprenyl-6-methoxyphenol + S-Adenosyl-L-homocysteine (R08769, EC 2.1.1.222). Catalysed by 2-polyprenyl-6-hydroxyphenyl methylase / 3-demethylubiquinone-9 3-methyltransferase: ubiG (BCHRO640_508).
6. 2-Polyprenyl-6-methoxyphenol => 2-Methoxy-6-all-trans-polyprenyl-1,4-benzoquinol. 2-Polyprenyl-6-methoxyphenol + Oxygen <=> 2-Methoxy-6-all-trans-polyprenyl-1,4-benzoquinol + H2O (R12658, EC 1.14.13.-). Catalysed by 2-octaprenyl-6-methoxyphenol hydroxylase: ubiH (BCHRO640_273).
7. 2-Methoxy-6-all-trans-polyprenyl-1,4-benzoquinol => 5-Methoxy-2-methyl-3-(all-trans-polyprenyl)benzene-1,4-diol. S-Adenosyl-L-methionine + 2-Methoxy-6-all-trans-polyprenyl-1,4-benzoquinol <=> S-Adenosyl-L-homocysteine + 5-Methoxy-2-methyl-3-(all-trans-polyprenyl)benzene-1,4-diol (R09737, EC 2.1.1.201). Catalysed by demethylmenaquinone methyltransferase / 2-methoxy-6-polyprenyl-1,4-benzoquinol methylase: ubiE (BCHRO640_672).
8. 5-Methoxy-2-methyl-3-(all-trans-polyprenyl)benzene-1,4-diol => 3-Demethylubiquinol. 5-Methoxy-2-methyl-3-(all-trans-polyprenyl)benzene-1,4-diol + Reduced acceptor + Oxygen <=> 3-Demethylubiquinol + Acceptor + H2O (R12067, EC 1.14.99.60). Catalysed by 3-demethoxyubiquinol 3-hydroxylase: ubiF (BCHRO640_336).
9. 3-Demethylubiquinol => Ubiquinol. S-Adenosyl-L-methionine + 3-Demethylubiquinol <=> S-Adenosyl-L-homocysteine + Ubiquinol (R12657, EC 2.1.1.64). Catalysed by 2-polyprenyl-6-hydroxyphenyl methylase / 3-demethylubiquinone-9 3-methyltransferase: ubiG.

Further reactions
  Demethylmenaquinol => Menaquinol. Demethylmenaquinol + S-Adenosyl-L-methionine <=> Menaquinol + S-Adenosyl-L-homocysteine (R09736, EC 2.1.1.163). Catalysed by demethylmenaquinone methyltransferase / 2-methoxy-6-polyprenyl-1,4-benzoquinol methylase: ubiE.
  Links 2-Polyprenyl-3-methyl-6-methoxy-1,4-benzoquinone and 2-Polyprenyl-3-methyl-5-hydroxy-6-methoxy-1,4-benzoquinone. 2-Polyprenyl-3-methyl-6-methoxy-1,4-benzoquinone + Reduced acceptor + Oxygen <=> 2-Polyprenyl-3-methyl-5-hydroxy-6-methoxy-1,4-benzoquinone + Acceptor + H2O (R08775, EC 1.14.13.-). Catalysed by 3-demethoxyubiquinol 3-hydroxylase: ubiF.
  2-Polyprenyl-6-methoxyphenol + Oxygen <=> 2-Polyprenyl-6-methoxy-1,4-benzoquinone + H2O (R08773, EC 1.14.13.-). Catalysed by 2-octaprenyl-6-methoxyphenol hydroxylase: ubiH.
  2-Polyprenyl-6-methoxy-1,4-benzoquinone + S-Adenosyl-L-methionine <=> 2-Polyprenyl-3-methyl-6-methoxy-1,4-benzoquinone + S-Adenosyl-L-homocysteine (R08774). Catalysed by demethylmenaquinone methyltransferase / 2-methoxy-6-polyprenyl-1,4-benzoquinol methylase: ubiE.
